Pathway: MAPK signaling pathway - fly - Monopterus albus (swamp eel)
KEGG pathway malb04013
Organism: Monopterus albus (swamp eel) (Eukaryotes > Animals > Fishes > other Teleostei)
Projected from a reference pathway through KEGG orthologs, so not all of it need apply to this organism.
Class: Environmental Information Processing > Signal transduction

The mitogen-activated protein kinase (MAPK) signaling cascades that are highly conserved from yeast to mammals use protein phosphorylation to convey signals intracellularly, and play a crucial role in mitosis, apoptosis, motility and metabolism. In fruit fly, three major classes of MAPK pathways have been distinguished with little or no redundancy, including extracellular signal-regulated kinase (ERK) / Rolled, c-Jun N-terminal kinase (JNK) / Bsk, and p38 kinase. Signals from growth factors or mitogens are dominantly transduced by the ERK pathway, whereas the JNK and p38 pathways are activated mostly by environmental stresses. The MAPK signaling cascades are typically linked to regulation of gene expression, because transcription factors are often the targets of regulatory phosphorylation events.

Interactions and regulation (reference wiring, genes placed by orthology):
- egfra/109953264 [EGFR] activates shc1.
- shc1 activates sos1/sos2.
- sos1/sos2 activates kras/109958833 [KRAS].
- kras/109958833 [KRAS] activates braf.
- braf phosphorylates map2k1.
- map2k1 phosphorylates mapk1/mapk3.
- mapk1/mapk3 inhibits tle2a group (tle2a, tle2b, tle3a, 109956582 [GRO], 109961582 [GRO], 109963287 [GRO]) and etv7/etv6 by phosphorylation.
- mapk1/mapk3 phosphorylates etsrp/ets1.
- tle2a group represses expression of nr2e1.
- rasa1 inhibits kras/109958833 [KRAS].
- ptpn11a/ptpn11b activates grb2b.
- grb2b activates sos1/sos2.
- spry2 inhibits grb2b.
- spry2 activates rasa3.
- rasa3 inhibits kras/109958833 [KRAS].
- ppp2cb/ppp2cab/109971173 [PPP2C] dephosphorylates ksr2 and braf.
- 109957545 [CNKSR2] activates braf.
- 109957545 [CNKSR2] binds samd12 group (samd12, samd10b, samd10a, 109952486 [SAMD10_12]).
- ipo7 activates mapk1/mapk3.
- xpo1b/xpo1a inhibits etv7/etv6.
- siah1 binds tbl1x/109972169 [TBL1]/109974050 [TBL1].
- siah1 activates ube2d4 group (ube2d4, ube2d2l, ube2d2, 109952462 [UBE2D], 109962421 [UBE2D]).
- frk phosphorylates dok2.
- src/109958168 [SRC] phosphorylates dok2.
- tec phosphorylates dok2.
- rreb1a inhibits jun.
- jun induces expression of bmp4, pfn2/109952428 [PFN]/109974082 [PFN] and dusp10.
- dusp10 inhibits mapk8a group (mapk8a, mapk8b, mapk10, mapk9) by dephosphorylation.
- mapk8a group phosphorylates jun.
- mapk8a group inhibits etv7/etv6 by phosphorylation.
- etv7/etv6 represses expression of bmp4, pfn2/109952428 [PFN]/109974082 [PFN] and dusp10.
- rac1/109971550 [RAC1] activates tnika/109951063 [TNIK] and map3k9.
- tnika/109951063 [TNIK] phosphorylates map3k9 and map3k7/109959709 [MAP3K7].
- tnika/109951063 [TNIK] binds traf6.
- traf6 binds map3k7/109959709 [MAP3K7].
- map3k7/109959709 [MAP3K7] phosphorylates map2k7 and map2k4a/map2k4b.
- map2k4a/map2k4b phosphorylates mapk8a group.
- map2k7 phosphorylates mapk8a group.
- map3k9 phosphorylates map2k7.
- ppm1ba/ppm1bb inhibits map3k9 and map3k7/109959709 [MAP3K7] by dephosphorylation.
- strn3/strn/strn4 binds mapk8a group, map2k7 and jun.
- cyld3 group (cyld3, cyld, cyld2, cyldl) activates traf6.
- tab2 binds traf6 and map3k7/109959709 [MAP3K7].
- bmp4 activates bmpr1ba/bmpr1bb.
- bmpr1ba/bmpr1bb acts indirectly on mapk14b group (mapk14b, mapk12a, mapk13, mapk14a, mapk11, 109967181 [P38]).
- mapk14b group phosphorylates atf2 and mef2aa.
- mapk14b group indirectly induces expression of tbx2b.
- atf2 induces expression of duox.
- mef2aa induces expression of sod2.

Genes:
- etsrp (109953186): C-ets-1 [K02678]
- ets1 (109960335): C-ets-1 [K02678]
- sos1 (109971796): son of sevenless homolog 1 [K03099]
- sos2 (109973380): LOW QUALITY PROTEIN: son of sevenless homolog 2 [K03099]
- traf6 (109965061): TNF receptor-associated factor 6 [K03175; EC 2.3.2.27]
- etv7 (109969526): ETS translocation variant 6/7 [K03211]
- etv6 (109971119): ETS translocation variant 6/7 [K03211]
- rasa1 (109956915): Ras GTPase-activating protein 1 [K04352]
- 109953264: melanoma receptor tyrosine-protein kinase-like [K04361; EC 2.7.10.1]
- egfra (109955384): LOW QUALITY PROTEIN: epidermal growth factor receptor-like [K04361; EC 2.7.10.1]
- grb2b (109973503): growth factor receptor-bound protein 2 [K04364]
- braf (109964703): serine/threonine-protein kinase B-raf isoform X1 [K04365; EC 2.7.11.1]
- map2k1 (109971216): dual specificity mitogen-activated protein kinase kinase 1 [K04368; EC 2.7.12.2]
- mapk1 (109951143): mitogen-activated protein kinase 1 [K04371; EC 2.7.11.24]
- mapk3 (109958888): mitogen-activated protein kinase 1-like [K04371; EC 2.7.11.24]
- ppp2cb (109957364): serine/threonine-protein phosphatase 2A catalytic subunit beta isoform [K04382; EC 3.1.3.16]
- ppp2cab (109966816): serine/threonine-protein phosphatase 2A catalytic subunit alpha isoform [K04382; EC 3.1.3.16]
- 109971173: serine/threonine-protein phosphatase 2A catalytic subunit beta isoform-like [K04382; EC 3.1.3.16]
- rac1 (109969180): ras-related C3 botulinum toxin substrate 1 [K04392]
- 109971550: ras-related C3 botulinum toxin substrate 1-like [K04392]
- tab2 (109968091): LOW QUALITY PROTEIN: TGF-beta-activated kinase 1 and MAP3K7-binding protein 2 [K04404]
- map3k9 (109973381): mitogen-activated protein kinase kinase kinase 9 [K04417; EC 2.7.11.25]
- 109954686: mitogen-activated protein kinase kinase kinase 5-like isoform X1 [K04426; EC 2.7.11.25]
- map3k5 (109962300): mitogen-activated protein kinase kinase kinase 5 [K04426; EC 2.7.11.25]
- 109959709: mitogen-activated protein kinase kinase kinase 7-like [K04427; EC 2.7.11.25]
- map3k7 (109967378): mitogen-activated protein kinase kinase kinase 7 isoform X1 [K04427; EC 2.7.11.25]
- map3k4 (109961895): mitogen-activated protein kinase kinase kinase 4 isoform X1 [K04428; EC 2.7.11.25]
- map2k4a (109962855): dual specificity mitogen-activated protein kinase kinase 4-like isoform X1 [K04430; EC 2.7.12.2]
- map2k4b (109966673): dual specificity mitogen-activated protein kinase kinase 4-like [K04430; EC 2.7.12.2]
- map2k7 (109966260): dual specificity mitogen-activated protein kinase kinase 7 isoform X1 [K04431; EC 2.7.12.2]
- mapk8a (109961054): mitogen-activated protein kinase 8 isoform X1 [K04440; EC 2.7.11.24]
- mapk8b (109969172): mitogen-activated protein kinase 8-like [K04440; EC 2.7.11.24]
- mapk10 (109972323): mitogen-activated protein kinase 10 [K04440; EC 2.7.11.24]
- mapk9 (109973158): mitogen-activated protein kinase 9-like isoform X1 [K04440; EC 2.7.11.24]
- mapk14b (109956159): mitogen-activated protein kinase 14A isoform X1 [K04441; EC 2.7.11.24]
- mapk12a (109961826): mitogen-activated protein kinase 12-like [K04441; EC 2.7.11.24]
- 109967181: mitogen-activated protein kinase 14A-like [K04441; EC 2.7.11.24]
- mapk13 (109967219): mitogen-activated protein kinase 13-like [K04441; EC 2.7.11.24]
- mapk14a (109969176): mitogen-activated protein kinase 14A-like isoform X1 [K04441; EC 2.7.11.24]
- mapk11 (109971135): mitogen-activated protein kinase 11-like isoform X1 [K04441; EC 2.7.11.24]
- jun (109952420): LOW QUALITY PROTEIN: transcription factor AP-1-like [K04448]
- jun (109970646): LOW QUALITY PROTEIN: transcription factor AP-1 [K04448]
- atf2 (109958112): cyclic AMP-dependent transcription factor ATF-2 [K04450]
- ppm1ba (109960982): protein phosphatase 1B isoform X1 [K04461; EC 3.1.3.16]
- ppm1bb (109962968): protein phosphatase 1B-like [K04461; EC 3.1.3.16]
- 109956582: transducin-like enhancer protein 4 isoform X1 [K04497]
- 109961582: transducin-like enhancer protein 1 isoform X1 [K04497]
- 109963287: LOW QUALITY PROTEIN: protein groucho-1-like [K04497]
- tle2a (109964035): LOW QUALITY PROTEIN: transducin-like enhancer protein 1 [K04497]
- tle2b (109964036): transducin-like enhancer protein 4 [K04497]
- tle3a (109971230): protein groucho-2 isoform X1 [K04497]
- siah1 (109962566): E3 ubiquitin-protein ligase SIAH1 [K04506; EC 2.3.2.27]
- tbl1x (109958103): F-box-like/WD repeat-containing protein TBL1X [K04508]
- 109972169: F-box-like/WD repeat-containing protein TBL1XR1 [K04508]
- 109974050: F-box-like/WD repeat-containing protein TBL1XR1 isoform X1 [K04508]
- sod2 (109953134): superoxide dismutase [Mn], mitochondrial [K04564; EC 1.15.1.1]
- bmp4 (109968000): bone morphogenetic protein 4 [K04662]
- 109958168: proto-oncogene tyrosine-protein kinase Src-like isoform X1 [K05704; EC 2.7.10.2]
- src (109970991): proto-oncogene tyrosine-protein kinase Src isoform X1 [K05704; EC 2.7.10.2]
- 109952428: profilin-2-like [K05759]
- pfn2 (109958269): profilin-2 isoform X1 [K05759]
- 109974082: profilin-2-like [K05759]
- shc1 (109964107): SHC-transforming protein 1 [K06279]
- 109952462: ubiquitin-conjugating enzyme E2 D4-like isoform X1 [K06689; EC 2.3.2.23]
- ube2d4 (109954919): ubiquitin-conjugating enzyme E2 D4 [K06689; EC 2.3.2.23]
- ube2d2l (109956737): ubiquitin-conjugating enzyme E2 2-like [K06689; EC 2.3.2.23]
- ube2d2 (109957516): ubiquitin-conjugating enzyme E2 D2 isoform X1 [K06689; EC 2.3.2.23]
- 109962421: ubiquitin-conjugating enzyme E2 D2-like [K06689; EC 2.3.2.23]
- ptpn11a (109952842): tyrosine-protein phosphatase non-receptor type 11 [K07293; EC 3.1.3.48]
- ptpn11b (109967179): tyrosine-protein phosphatase non-receptor type 11-like [K07293; EC 3.1.3.48]
- tec (109951907): tyrosine-protein kinase Tec isoform X1 [K07364; EC 2.7.10.2]
- 109958833: GTPase HRas-like [K07827]
- kras (109970760): GTPase KRas isoform X1 [K07827]
- nr2e1 (109953067): nuclear receptor subfamily 2 group E member 1 [K08545]
- cyld3 (109952019): ubiquitin carboxyl-terminal hydrolase CYLD-like [K08601; EC 3.4.19.12]
- cyld (109955842): ubiquitin carboxyl-terminal hydrolase CYLD isoform X1 [K08601; EC 3.4.19.12]
- cyld2 (109956290): ubiquitin carboxyl-terminal hydrolase CYLD-like [K08601; EC 3.4.19.12]
- cyldl (109975026): ubiquitin carboxyl-terminal hydrolase CYLD-like isoform X1 [K08601; EC 3.4.19.12]
- 109951063: LOW QUALITY PROTEIN: traf2 and NCK-interacting protein kinase-like [K08840; EC 2.7.11.1]
- tnika (109969598): TRAF2 and NCK-interacting protein kinase-like isoform X1 [K08840; EC 2.7.11.1]
- frk (109967397): tyrosine-protein kinase FRK [K08892; EC 2.7.10.2]
- mef2aa (109966546): myocyte-specific enhancer factor 2A isoform X1 [K09260]
- tbx2b (109969728): T-box protein 2 [K10176]
- rasa3 (109964309): Ras GTPase-activating protein 3 [K12380]
- duox (109973835): dual oxidase 1-like isoform X1 [K13411; EC 1.6.3.1, 1.11.1.-]
- bmpr1ba (109961609): bone morphogenetic protein receptor type-1B isoform X1 [K13578; EC 2.7.11.30]
- bmpr1bb (109970815): bone morphogenetic protein receptor type-1B-like isoform X1 [K13578; EC 2.7.11.30]
- xpo1b (109973586): exportin-1 [K14290]
- xpo1a (109974811): exportin-1-like [K14290]
- spry2 (109955709): protein sprouty homolog 2 [K17383]
- 109957545: connector enhancer of kinase suppressor of ras 2-like isoform X1 [K17536]
- strn3 (109951723): striatin-3 [K17608]
- strn (109962445): striatin isoform X1 [K17608]
- strn (109971809): LOW QUALITY PROTEIN: striatin-like [K17608]
- strn4 (109973533): striatin-4 [K17608]
- ksr2 (109959117): kinase suppressor of Ras 2 isoform X1 [K18529; EC 2.7.11.1]
- rreb1a (109972781): ras-responsive element-binding protein 1 [K20210]
- dusp10 (109962363): LOW QUALITY PROTEIN: dual specificity protein phosphatase 10 [K20216; EC 3.1.3.16, 3.1.3.48]
- ipo7 (109965572): importin-7 [K20223]
- dok2 (109957434): docking protein 2 [K20234]
- 109952486: sterile alpha motif domain-containing protein 10/12 [K28209]
- samd12 (109958638): sterile alpha motif domain-containing protein 10/12 [K28209]
- samd10b (109964664): sterile alpha motif domain-containing protein 10/12 [K28209]
- samd10a (109966712): sterile alpha motif domain-containing protein 10/12 [K28209]
